# Arginine biosynthesis - Yoonia phaeophyticola
KEGG pathway yphy00220
Organism: Yoonia phaeophyticola (Prokaryotes > Bacteria > Alphaproteobacteria > Yoonia)
The steps and any description are KEGG's general ones. This genome's genes are matched to them by orthology.
Class: Metabolism > Amino acid metabolism

## Ornithine biosynthesis, glutamate => ornithine (module M00028, complete in this genome)
(1) L-Glutamate => N-Acetyl-L-glutamate. Acetyl-CoA + L-Glutamate <=> CoA + N-Acetyl-L-glutamate (R00259, EC 2.3.1.1). Catalysed by glutamate N-acetyltransferase / amino-acid N-acetyltransferase: argJ (AABB29_02755).
(2) N-Acetyl-L-glutamate => N-Acetyl-L-glutamate 5-phosphate. ATP + N-Acetyl-L-glutamate <=> ADP + N-Acetyl-L-glutamate 5-phosphate (R02649, EC 2.7.2.8). Catalysed by acetylglutamate kinase: argB (AABB29_06490).
(3) N-Acetyl-L-glutamate 5-phosphate => N-Acetyl-L-glutamate 5-semialdehyde. N-Acetyl-L-glutamate 5-semialdehyde + Orthophosphate + NADP+ <=> N-Acetyl-L-glutamate 5-phosphate + NADPH + H+ (R03443, EC 1.2.1.38). Catalysed by N-acetyl-gamma-glutamyl-phosphate reductase: argC (AABB29_12505).
(4) N-Acetyl-L-glutamate 5-semialdehyde => N-Acetylornithine. N-Acetylornithine + 2-Oxoglutarate <=> N-Acetyl-L-glutamate 5-semialdehyde + L-Glutamate (R02283, EC 2.6.1.11). Catalysed by acetylornithine/N-succinyldiaminopimelate aminotransferase: AABB29_09690.
(5) N-Acetylornithine => L-Ornithine. N-Acetylornithine + H2O <=> Acetate + L-Ornithine (R00669, EC 3.5.1.16). Catalysed by acetylornithine deacetylase: argE (AABB29_17605). Alternatively: N-Acetylornithine + L-Glutamate <=> L-Ornithine + N-Acetyl-L-glutamate (R02282, EC 2.3.1.35). Catalysed by glutamate N-acetyltransferase / amino-acid N-acetyltransferase: argJ.

## Arginine biosynthesis, ornithine => arginine (module M00844, complete in this genome)
(1) Carbamoyl phosphate + L-Ornithine => L-Citrulline. Carbamoyl phosphate + L-Ornithine <=> Orthophosphate + L-Citrulline (R01398, EC 2.1.3.3). Catalysed by ornithine carbamoyltransferase: argF (AABB29_09700).
(2) L-Citrulline + L-Aspartate => N-(L-Arginino)succinate. ATP + L-Citrulline + L-Aspartate <=> AMP + Diphosphate + N-(L-Arginino)succinate (R01954, EC 6.3.4.5). Catalysed by argininosuccinate synthase: AABB29_02935.
(3) N-(L-Arginino)succinate => L-Arginine + Fumarate. N-(L-Arginino)succinate <=> Fumarate + L-Arginine (R01086, EC 4.3.2.1). Catalysed by argininosuccinate lyase: argH (AABB29_05225).

## Ornithine-ammonia cycle (module M00978, partly present)
(1) Ammonia => L-Glutamine. ATP + L-Glutamate + Ammonia <=> ADP + Orthophosphate + L-Glutamine (R00253, EC 6.3.1.2). Catalysed by glutamine synthetase: AABB29_01885, glnT (AABB29_04830), AABB29_10560, AABB29_14800, glnA (AABB29_15470).
(2) L-Glutamine => Carbamoyl phosphate. 2 ATP + L-Glutamine + HCO3- + H2O <=> 2 ADP + Orthophosphate + L-Glutamate + Carbamoyl phosphate (R00575, EC 6.3.5.5). Catalysed by carbamoyl-phosphate synthase large subunit: carB (AABB29_15905); carbamoyl-phosphate synthase small subunit: carA (AABB29_14545).
(3) Carbamoyl phosphate => L-Citrulline. Reaction R01398 (argF), as in step 1 of module M00844.
(4) L-Citrulline => N-(L-Arginino)succinate. Reaction R01954 (AABB29_02935), as in step 2 of module M00844.
(5) N-(L-Arginino)succinate => L-Arginine. Reaction R01086 (argH), as in step 3 of module M00844.
(6) L-Arginine => CO2 + Ammonia. Reaction R13308. No gene is listed for this step.

## Further reactions
N-Acetyl-L-citrulline => L-Citrulline. N-Acetyl-L-citrulline + H2O <=> Acetate + L-Citrulline (R09107, EC 3.5.1.16). Catalysed by acetylornithine deacetylase: argE.
L-Arginine => L-Ornithine + Urea. L-Arginine + H2O <=> L-Ornithine + Urea (R00551, EC 3.5.3.1). Catalysed by arginase: rocF (AABB29_13025).
L-Glutamate <=> Ammonia. L-Glutamate + NAD+ + H2O <=> 2-Oxoglutarate + Ammonia + NADH + H+ (R00243, EC 1.4.1.3). Catalysed by glutamate dehydrogenase (NAD(P)+): AABB29_16525.
L-Glutamate <=> Ammonia. L-Glutamate + NADP+ + H2O <=> 2-Oxoglutarate + Ammonia + NADPH + H+ (R00248, EC 1.4.1.3). Catalysed by glutamate dehydrogenase (NAD(P)+): AABB29_16525.
L-Glutamine => Ammonia. L-Glutamine + H2O <=> L-Glutamate + Ammonia (R00256, EC 3.5.1.2, 6.3.5.5). Catalysed by carbamoyl-phosphate synthase large subunit: carB; carbamoyl-phosphate synthase small subunit: carA; phosphoribosylformylglycinamidine synthase subunit PurQ / glutaminase: purQ (AABB29_13325).
Urea-1-carboxylate => CO2. Urea-1-carboxylate + H2O <=> 2 CO2 + 2 Ammonia (R00005, EC 3.5.1.54). Catalysed by allophanate hydrolase: AABB29_20540.
Urea => Ammonia + HCO3-. Urea + 2 H2O <=> HCO3- + 2 Ammonia (R13420, EC 3.5.1.5). Catalysed by urease subunit alpha: ureC (AABB29_18670); urease subunit beta: AABB29_18680; urease subunit gamma: AABB29_18685.
2-Oxoglutarate => L-Glutamate. L-Aspartate + 2-Oxoglutarate <=> Oxaloacetate + L-Glutamate (R00355, EC 2.6.1.1). Catalysed by aspartate aminotransferase: AABB29_09135; aspartate aminotransferase: AABB29_05140.

## Modules complete in this genome
Ornithine biosynthesis, glutamate => ornithine (M00028)
Arginine biosynthesis, ornithine => arginine (M00844)
